Glycolysis in Cloacibacillus porcorum

Class: Carbohydrate degradation. Proteins placed by automatic annotation (unreviewed entries).

Sub-pathway: D-glyceraldehyde 3-phosphate and glycerone phosphate from D-glucose
Step 2 of 4: glucose-6-phosphate isomerase (EC 5.3.1.9). Genes: pgi (BED41_08805, A0A1B2I5B4)
  alpha-D-glucose 6-phosphate = beta-D-fructose 6-phosphate [RHEA:11816]
Step 3 of 4: 6-phosphofructokinase (EC 2.7.1.11). Genes: pfkA (BED41_06970, A0A1B2I4F8)
  beta-D-fructose 6-phosphate + ATP = beta-D-fructose 1,6-bisphosphate + ADP + H(+) [RHEA:16109]

Sub-pathway: D-glyceraldehyde 3-phosphate from glycerone phosphate
Step 1 of 1: triose-phosphate isomerase (EC 5.3.1.1). Genes: tpiA (BED41_07660, A0A1B2I4R7)
  D-glyceraldehyde 3-phosphate = dihydroxyacetone phosphate [RHEA:18585]

Sub-pathway: pyruvate from D-glyceraldehyde 3-phosphate
Step 2 of 5: phosphoglycerate kinase (EC 2.7.2.3). Genes: pgk (BED41_07655, A0A1B2I4Q8)
  (2R)-3-phosphoglycerate + ATP = (2R)-3-phospho-glyceroyl phosphate + ADP [RHEA:14801]
Step 3 of 5: phosphoglycerate mutase (2,3-diphosphoglycerate-dependent) (EC 5.4.2.11); phosphoglycerate mutase (2,3-diphosphoglycerate-independent) (EC 5.4.2.12). Genes: gpmA (BED41_13715, A0A1B2I7W7)
  (2R)-2-phosphoglycerate = (2R)-3-phosphoglycerate [RHEA:15901]
Step 4 of 5: phosphopyruvate hydratase (EC 4.2.1.11). Genes: eno (BED41_05860, A0A1B2I3Z0)
  (2R)-2-phosphoglycerate = phosphoenolpyruvate + H2O [RHEA:10164]
Step 5 of 5: pyruvate kinase (EC 2.7.1.40). Genes: BED41_06595 (A0A1B2I9D7)
  pyruvate + ATP = phosphoenolpyruvate + ADP + H(+) [RHEA:18157]
